Organism: Cucumis sativus
Source: PlantRegMap (part 2 of 3)
Method: promoter scan with the factor's binding motif, no further support

Genes with the motif in their promoter, continued:
Cucsa.098700, Cucsa.179920, Cucsa.124270, Cucsa.157120, Cucsa.165910, Cucsa.195200, Cucsa.332620, Cucsa.318690, Cucsa.099890, Cucsa.282850, Cucsa.249660, Cucsa.257680, Cucsa.210180, Cucsa.116820, Cucsa.240270, Cucsa.095690, Cucsa.054530, Cucsa.201360, Cucsa.128900, Cucsa.162080, Cucsa.137430, Cucsa.043900, Cucsa.267250, Cucsa.259920, Cucsa.312720,
Cucsa.111770, Cucsa.168020, Cucsa.050200, Cucsa.307060, Cucsa.197830, Cucsa.098360, Cucsa.303830, Cucsa.333940, Cucsa.142480, Cucsa.240400, Cucsa.283870, Cucsa.156850, Cucsa.285580, Cucsa.106800, Cucsa.151630, Cucsa.288680, Cucsa.193390, Cucsa.157140, Cucsa.281120, Cucsa.147110, Cucsa.286240, Cucsa.106810, Cucsa.271370, Cucsa.257840, Cucsa.228320,
Cucsa.230520, Cucsa.304230, Cucsa.242730, Cucsa.282890, Cucsa.273680, Cucsa.129390, Cucsa.239530, Cucsa.341160, Cucsa.038800, Cucsa.303720, Cucsa.397900, Cucsa.353820, Cucsa.388060, Cucsa.065420, Cucsa.306790, Cucsa.107100, Cucsa.017050, Cucsa.084760, Cucsa.322920, Cucsa.366970, Cucsa.107650, Cucsa.307770, Cucsa.081290, Cucsa.255310, Cucsa.278560,
Cucsa.110080, Cucsa.172230, Cucsa.172220, Cucsa.365740, Cucsa.236180, Cucsa.124040, Cucsa.338410, Cucsa.095120, Cucsa.147550, Cucsa.330820, Cucsa.271660, Cucsa.249950, Cucsa.106490, Cucsa.197480, Cucsa.252290, Cucsa.198410, Cucsa.303910, Cucsa.174710, Cucsa.084830, Cucsa.341640, Cucsa.129380, Cucsa.107010, Cucsa.167060, Cucsa.202320, Cucsa.302890,
Cucsa.239600, Cucsa.334290, Cucsa.313870, Cucsa.334690, Cucsa.109980, Cucsa.253430, Cucsa.176130, Cucsa.159100, Cucsa.219740, Cucsa.396080, Cucsa.097290, Cucsa.043300, Cucsa.232020, Cucsa.138470, Cucsa.090130, Cucsa.277160, Cucsa.307130, Cucsa.302100, Cucsa.267190, Cucsa.135290, Cucsa.242290, Cucsa.180190, Cucsa.056190, Cucsa.285690, Cucsa.313520,
Cucsa.250240, Cucsa.135370, Cucsa.094590, Cucsa.325790, Cucsa.397710, Cucsa.115520, Cucsa.266270, Cucsa.094180, Cucsa.388750, Cucsa.128450, Cucsa.062010, Cucsa.239710, Cucsa.134740, Cucsa.253940, Cucsa.397950, Cucsa.397860, Cucsa.242000, Cucsa.160900, Cucsa.266140, Cucsa.343170, Cucsa.122410, Cucsa.298430, Cucsa.384110, Cucsa.252840, Cucsa.181040,
Cucsa.353730, Cucsa.106090, Cucsa.017310, Cucsa.164370, Cucsa.192290, Cucsa.045860, Cucsa.029910, Cucsa.047030, Cucsa.137570, Cucsa.313750, Cucsa.337490, Cucsa.034480, Cucsa.235510, Cucsa.121770, Cucsa.078770, Cucsa.155360, Cucsa.084590, Cucsa.045390, Cucsa.091640, Cucsa.061650, Cucsa.101210, Cucsa.057590, Cucsa.239430, Cucsa.285650, Cucsa.393930,
Cucsa.074750, Cucsa.102000, Cucsa.112070, Cucsa.236140, Cucsa.100890, Cucsa.069360, Cucsa.274710, Cucsa.152770, Cucsa.323340, Cucsa.158440, Cucsa.137540, Cucsa.238000, Cucsa.193860, Cucsa.284740, Cucsa.387680, Cucsa.340530, Cucsa.342700, Cucsa.014080, Cucsa.395660, Cucsa.368610, Cucsa.091700, Cucsa.136480, Cucsa.383560, Cucsa.053980, Cucsa.117830,
Cucsa.285340, Cucsa.321910, Cucsa.087450, Cucsa.328150, Cucsa.267170, Cucsa.052640, Cucsa.101630, Cucsa.242940, Cucsa.127390, Cucsa.152730, Cucsa.260250, Cucsa.135590, Cucsa.076120, Cucsa.054090, Cucsa.300020, Cucsa.313790, Cucsa.026620, Cucsa.267110, Cucsa.043530, Cucsa.273610, Cucsa.258210, Cucsa.100090, Cucsa.133410, Cucsa.144190, Cucsa.362830,
Cucsa.198840, Cucsa.189100, Cucsa.349790, Cucsa.140330, Cucsa.394830, Cucsa.077590, Cucsa.160080, Cucsa.368620.2, Cucsa.362780, Cucsa.241090, Cucsa.066510, Cucsa.161870, Cucsa.096700, Cucsa.292810, Cucsa.099950, Cucsa.255180, Cucsa.242840, Cucsa.170840, Cucsa.379760, Cucsa.113750, Cucsa.284110, Cucsa.256560, Cucsa.317620, Cucsa.378420, Cucsa.108180,
Cucsa.091260, Cucsa.310840, Cucsa.074320, Cucsa.120440, Cucsa.045160, Cucsa.129260, Cucsa.193210, Cucsa.090150, Cucsa.322200, Cucsa.250400, Cucsa.124730, Cucsa.019650, Cucsa.285570, Cucsa.174450, Cucsa.066780, Cucsa.151220, Cucsa.091290, Cucsa.156120, Cucsa.126060, Cucsa.073140, Cucsa.241950, Cucsa.083590, Cucsa.321130, Cucsa.084870, Cucsa.159730,
Cucsa.148430, Cucsa.044600, Cucsa.126310, Cucsa.170820, Cucsa.065710, Cucsa.337650, Cucsa.109200, Cucsa.134830, Cucsa.277610, Cucsa.123320, Cucsa.302060, Cucsa.053330, Cucsa.035260, Cucsa.043340, Cucsa.077410, Cucsa.128620, Cucsa.197170, Cucsa.015350, Cucsa.113140, Cucsa.061700, Cucsa.392510, Cucsa.130550, Cucsa.126490, Cucsa.169050, Cucsa.265780,
Cucsa.242760, Cucsa.097350, Cucsa.047140, Cucsa.373440.2, Cucsa.066890, Cucsa.363900, Cucsa.313350, Cucsa.112500, Cucsa.172370, Cucsa.327740, Cucsa.033700, Cucsa.126130, Cucsa.167520, Cucsa.272040, Cucsa.092550, Cucsa.244620, Cucsa.084750, Cucsa.271790, Cucsa.228740, Cucsa.124400, Cucsa.042690, Cucsa.098140, Cucsa.075620, Cucsa.112220, Cucsa.393840,
Cucsa.339000, Cucsa.182210, Cucsa.167260, Cucsa.256930, Cucsa.176470, Cucsa.143340, Cucsa.321080, Cucsa.107730, Cucsa.050240, Cucsa.309370, Cucsa.063660, Cucsa.310380, Cucsa.365460, Cucsa.250580, Cucsa.342610, Cucsa.388540, Cucsa.387730, Cucsa.059130, Cucsa.232150, Cucsa.259200, Cucsa.040600, Cucsa.312890, Cucsa.199030, Cucsa.124620, Cucsa.292660,
Cucsa.202510, Cucsa.243990, Cucsa.327650.2, Cucsa.284730, Cucsa.106720, Cucsa.161400, Cucsa.146780, Cucsa.111880, Cucsa.123170, Cucsa.146610, Cucsa.123090, Cucsa.397650, Cucsa.286620, Cucsa.197390, Cucsa.299600, Cucsa.263420, Cucsa.213630, Cucsa.381330, Cucsa.135250, Cucsa.102160, Cucsa.244670, Cucsa.097870, Cucsa.306470, Cucsa.112990, Cucsa.213090,
Cucsa.339650, Cucsa.149840, Cucsa.281950, Cucsa.130370, Cucsa.088160, Cucsa.129550, Cucsa.320160, Cucsa.047870, Cucsa.104690, Cucsa.066230, Cucsa.177430, Cucsa.099390, Cucsa.124550, Cucsa.232770, Cucsa.018080, Cucsa.123050, Cucsa.334360, Cucsa.388040, Cucsa.167070, Cucsa.208130, Cucsa.109760, Cucsa.044290, Cucsa.163300, Cucsa.271240, Cucsa.219660,
Cucsa.314040, Cucsa.258460, Cucsa.107830, Cucsa.374310, Cucsa.153200, Cucsa.032270, Cucsa.077190, Cucsa.256970, Cucsa.180210, Cucsa.045270, Cucsa.040390, Cucsa.350860, Cucsa.282000, Cucsa.189420, Cucsa.242130, Cucsa.152100, Cucsa.094450, Cucsa.067270, Cucsa.012640, Cucsa.316080, Cucsa.103920, Cucsa.355610, Cucsa.360480, Cucsa.033600, Cucsa.338950,
Cucsa.362380, Cucsa.076970, Cucsa.356700, Cucsa.204920, Cucsa.283080, Cucsa.167140, Cucsa.086770, Cucsa.162900, Cucsa.352980, Cucsa.349580, Cucsa.140620, Cucsa.041960, Cucsa.161710, Cucsa.033090, Cucsa.118770, Cucsa.395780, Cucsa.385000, Cucsa.123970, Cucsa.342910, Cucsa.348630, Cucsa.176770, Cucsa.152740, Cucsa.248960, Cucsa.077270, Cucsa.271930,
Cucsa.250560, Cucsa.273350, Cucsa.194210, Cucsa.313160, Cucsa.292330, Cucsa.285670, Cucsa.159910, Cucsa.311790, Cucsa.397320, Cucsa.087750, Cucsa.119450, Cucsa.212790, Cucsa.340270, Cucsa.029510, Cucsa.285660, Cucsa.135410, Cucsa.385790, Cucsa.322630, Cucsa.288880, Cucsa.232180, Cucsa.340850, Cucsa.259740, Cucsa.321980, Cucsa.352310, Cucsa.308570,
Cucsa.146950, Cucsa.051380, Cucsa.251140, Cucsa.330500, Cucsa.365810, Cucsa.086080, Cucsa.395500, Cucsa.266070, Cucsa.041610, Cucsa.339270, Cucsa.250330, Cucsa.312510, Cucsa.326900, Cucsa.303490, Cucsa.025280, Cucsa.044250, Cucsa.206900, Cucsa.259870, Cucsa.045320, Cucsa.126140, Cucsa.010930, Cucsa.129570, Cucsa.355580, Cucsa.058770, Cucsa.017940,
Cucsa.078700, Cucsa.310240, Cucsa.242470, Cucsa.104790, Cucsa.061640, Cucsa.273670, Cucsa.154500, Cucsa.079350, Cucsa.097160, Cucsa.029800, Cucsa.050260, Cucsa.102720, Cucsa.253010, Cucsa.060010, Cucsa.374660, Cucsa.093380, Cucsa.200410, Cucsa.378390, Cucsa.161120, Cucsa.161280, Cucsa.386130, Cucsa.338450, Cucsa.090630, Cucsa.255890, Cucsa.010840,
Cucsa.378880, Cucsa.176490, Cucsa.356280, Cucsa.334760, Cucsa.379610, Cucsa.009180, Cucsa.050090, Cucsa.322360, Cucsa.146590, Cucsa.160920, Cucsa.166250, Cucsa.238010, Cucsa.138980, Cucsa.184860, Cucsa.307140, Cucsa.217960, Cucsa.280310, Cucsa.311020, Cucsa.383710, Cucsa.232590, Cucsa.014030, Cucsa.350850, Cucsa.341700, Cucsa.201770, Cucsa.106940,
Cucsa.149130, Cucsa.004600, Cucsa.102550, Cucsa.103150, Cucsa.109110, Cucsa.277190, Cucsa.087530, Cucsa.362950, Cucsa.341840, Cucsa.360920, Cucsa.119930, Cucsa.228720, Cucsa.111360, Cucsa.249380, Cucsa.130120, Cucsa.253970, Cucsa.196540, Cucsa.392070, Cucsa.002300, Cucsa.077360, Cucsa.398110, Cucsa.157980, Cucsa.091450, Cucsa.090850, Cucsa.398270,
Cucsa.338750, Cucsa.123200, Cucsa.313650, Cucsa.097850, Cucsa.355890, Cucsa.051370, Cucsa.193350, Cucsa.175490, Cucsa.192700, Cucsa.306780, Cucsa.254710, Cucsa.066100, Cucsa.338420, Cucsa.125530, Cucsa.027670, Cucsa.045770, Cucsa.242790, Cucsa.103370, Cucsa.273570, Cucsa.074520, Cucsa.379810, Cucsa.111370, Cucsa.096960, Cucsa.136720, Cucsa.085280,
Cucsa.116470, Cucsa.252760, Cucsa.382170, Cucsa.377300, Cucsa.395900, Cucsa.164620, Cucsa.334580, Cucsa.097310, Cucsa.219850, Cucsa.081250, Cucsa.241440, Cucsa.083850, Cucsa.184700, Cucsa.185300, Cucsa.193200, Cucsa.278250, Cucsa.313940, Cucsa.137360, Cucsa.008890, Cucsa.362010, Cucsa.138430, Cucsa.218280, Cucsa.259570, Cucsa.232950, Cucsa.098230,
Cucsa.381300, Cucsa.036100, Cucsa.283420, Cucsa.284260, Cucsa.363700, Cucsa.244320, Cucsa.257510, Cucsa.072910, Cucsa.191660, Cucsa.055920, Cucsa.113460, Cucsa.104550, Cucsa.132980, Cucsa.045070, Cucsa.178280, Cucsa.237020, Cucsa.320980, Cucsa.387810, Cucsa.278470, Cucsa.031590, Cucsa.189410, Cucsa.235110, Cucsa.051130, Cucsa.102600, Cucsa.258240,
Cucsa.313030, Cucsa.360520, Cucsa.125550, Cucsa.047860, Cucsa.091070, Cucsa.279710, Cucsa.152690, Cucsa.198920, Cucsa.303650, Cucsa.158230, Cucsa.353110, Cucsa.234340, Cucsa.260060, Cucsa.157960, Cucsa.353310, Cucsa.089900, Cucsa.096780, Cucsa.043720, Cucsa.240330, Cucsa.185440, Cucsa.293270, Cucsa.103280, Cucsa.175740, Cucsa.165250, Cucsa.397640,
Cucsa.289240, Cucsa.051290, Cucsa.228210, Cucsa.162360, Cucsa.103670, Cucsa.207570, Cucsa.059600, Cucsa.273530, Cucsa.266100, Cucsa.111140, Cucsa.027420, Cucsa.311660, Cucsa.114810, Cucsa.149170, Cucsa.242520, Cucsa.288660, Cucsa.073160, Cucsa.054180, Cucsa.127840, Cucsa.142960, Cucsa.012030, Cucsa.109820, Cucsa.011440, Cucsa.061680, Cucsa.106700,
Cucsa.075280, Cucsa.220110, Cucsa.172680, Cucsa.228070, Cucsa.004500, Cucsa.259400, Cucsa.100740, Cucsa.228810, Cucsa.242590, Cucsa.205780, Cucsa.311860, Cucsa.139240, Cucsa.109680, Cucsa.394970, Cucsa.160540, Cucsa.367170, Cucsa.177140, Cucsa.338090, Cucsa.352300, Cucsa.247500, Cucsa.122930, Cucsa.395160, Cucsa.240370, Cucsa.308240, Cucsa.148270,
Cucsa.291610, Cucsa.197730, Cucsa.133080, Cucsa.047440, Cucsa.251190, Cucsa.109930, Cucsa.137050, Cucsa.301860, Cucsa.047980, Cucsa.313950, Cucsa.253110, Cucsa.328180, Cucsa.086670, Cucsa.011560, Cucsa.181160, Cucsa.092260, Cucsa.048710, Cucsa.189460, Cucsa.185580, Cucsa.161490, Cucsa.288930, Cucsa.079730, Cucsa.192180, Cucsa.319640, Cucsa.213730,
Cucsa.108780, Cucsa.365750, Cucsa.098370, Cucsa.124990, Cucsa.397160, Cucsa.121600, Cucsa.049520, Cucsa.226870, Cucsa.259270, Cucsa.143820, Cucsa.381820, Cucsa.122680, Cucsa.239950, Cucsa.156910, Cucsa.219280, Cucsa.043350, Cucsa.031960, Cucsa.031950, Cucsa.161200, Cucsa.043970, Cucsa.058830, Cucsa.304180, Cucsa.006200, Cucsa.104270, Cucsa.059790,
Cucsa.009240, Cucsa.256160, Cucsa.337600, Cucsa.134860, Cucsa.360010, Cucsa.311070, Cucsa.339010, Cucsa.164720, Cucsa.192110, Cucsa.158060, Cucsa.340310, Cucsa.237420, Cucsa.133130, Cucsa.282810, Cucsa.357480, Cucsa.084810, Cucsa.166770, Cucsa.303630, Cucsa.340540, Cucsa.223420, Cucsa.285820, Cucsa.360090, Cucsa.021400, Cucsa.094770, Cucsa.117900,
Cucsa.322750, Cucsa.008910, Cucsa.357600, Cucsa.101660, Cucsa.038050, Cucsa.365440, Cucsa.273410, Cucsa.273280, Cucsa.281110, Cucsa.277760, Cucsa.114400, Cucsa.097880, Cucsa.088150, Cucsa.289140, Cucsa.156900, Cucsa.058310, Cucsa.074640, Cucsa.336220, Cucsa.175940, Cucsa.285540, Cucsa.240280, Cucsa.061620, Cucsa.298520, Cucsa.165030, Cucsa.394510,
Cucsa.283530, Cucsa.143720, Cucsa.368480, Cucsa.172880, Cucsa.051320, Cucsa.167540, Cucsa.360210, Cucsa.395430, Cucsa.050050, Cucsa.301760, Cucsa.114790, Cucsa.043850, Cucsa.065660, Cucsa.272370, Cucsa.135720, Cucsa.109710, Cucsa.300500, Cucsa.047090, Cucsa.031330, Cucsa.036820, Cucsa.098920, Cucsa.340880, Cucsa.213830, Cucsa.047050, Cucsa.144230,
Cucsa.124340, Cucsa.356230, Cucsa.132180, Cucsa.239310, Cucsa.139120, Cucsa.118290, Cucsa.136310, Cucsa.302030, Cucsa.313900, Cucsa.058860, Cucsa.117170, Cucsa.186180, Cucsa.009150, Cucsa.086370, Cucsa.142940, Cucsa.166240, Cucsa.303680, Cucsa.353100, Cucsa.195100, Cucsa.166320, Cucsa.259750, Cucsa.328130, Cucsa.097080, Cucsa.370300, Cucsa.253800,
Cucsa.258260, Cucsa.027600, Cucsa.334860, Cucsa.112890, Cucsa.307910, Cucsa.160020, Cucsa.388160, Cucsa.114170, Cucsa.045870, Cucsa.161370, Cucsa.051400, Cucsa.111790, Cucsa.348530, Cucsa.263180, Cucsa.340930, Cucsa.341100, Cucsa.101720, Cucsa.089040, Cucsa.054580, Cucsa.077130, Cucsa.248400, Cucsa.200350, Cucsa.236970, Cucsa.197950, Cucsa.158630,
Cucsa.395850, Cucsa.261630, Cucsa.360760, Cucsa.099990, Cucsa.026020, Cucsa.283490, Cucsa.148930, Cucsa.149990, Cucsa.219940, Cucsa.161910, Cucsa.139410, Cucsa.079760, Cucsa.385340, Cucsa.091460, Cucsa.050850, Cucsa.079930, Cucsa.196320, Cucsa.263940, Cucsa.155250, Cucsa.332530, Cucsa.383650, Cucsa.162670, Cucsa.074680, Cucsa.184950, Cucsa.067300,
Cucsa.096970, Cucsa.266260, Cucsa.346060, Cucsa.045210, Cucsa.285220, Cucsa.299730, Cucsa.360230, Cucsa.120420, Cucsa.381900, Cucsa.352340, Cucsa.365770, Cucsa.043870, Cucsa.126670, Cucsa.342130, Cucsa.042470, Cucsa.307190, Cucsa.106540, Cucsa.284680, Cucsa.126980, Cucsa.377740, Cucsa.266750, Cucsa.207690, Cucsa.236110, Cucsa.104590, Cucsa.308920,
Cucsa.044200, Cucsa.117660, Cucsa.259620, Cucsa.102360, Cucsa.171650, Cucsa.342670, Cucsa.253790, Cucsa.102330, Cucsa.118380, Cucsa.353760, Cucsa.219880, Cucsa.363390, Cucsa.279490, Cucsa.357420, Cucsa.340400, Cucsa.356690, Cucsa.219670, Cucsa.196630, Cucsa.318780, Cucsa.098080, Cucsa.192650, Cucsa.259840, Cucsa.188180, Cucsa.273090, Cucsa.078340,
Cucsa.161980, Cucsa.334170, Cucsa.030590, Cucsa.240490, Cucsa.067560, Cucsa.105580, Cucsa.141800, Cucsa.084610, Cucsa.386100, Cucsa.185900, Cucsa.088660, Cucsa.395930, Cucsa.363720, Cucsa.123300, Cucsa.202200, Cucsa.199920, Cucsa.313600, Cucsa.242650, Cucsa.052150, Cucsa.361120, Cucsa.220010, Cucsa.338000, Cucsa.209130, Cucsa.332580, Cucsa.334220,
Cucsa.113430, Cucsa.178460, Cucsa.108010, Cucsa.201250, Cucsa.242550, Cucsa.079410, Cucsa.322970, Cucsa.112060, Cucsa.241080, Cucsa.141560, Cucsa.196310, Cucsa.118670, Cucsa.089520, Cucsa.048850, Cucsa.100150, Cucsa.177660, Cucsa.322380, Cucsa.136560, Cucsa.083830, Cucsa.363630, Cucsa.079800, Cucsa.116580, Cucsa.114700, Cucsa.094510, Cucsa.356090,
Cucsa.098310, Cucsa.103650, Cucsa.158680, Cucsa.151960, Cucsa.302140, Cucsa.228430, Cucsa.139200, Cucsa.142390, Cucsa.170030, Cucsa.212860, Cucsa.351000, Cucsa.105430, Cucsa.200230, Cucsa.066280, Cucsa.331850, Cucsa.046740, Cucsa.273100, Cucsa.117100, Cucsa.257670, Cucsa.123960, Cucsa.109970, Cucsa.256790, Cucsa.280670, Cucsa.033620, Cucsa.073180,
Cucsa.032920, Cucsa.356300, Cucsa.034770, Cucsa.076020, Cucsa.358620, Cucsa.282900, Cucsa.031820, Cucsa.122240, Cucsa.123000, Cucsa.158800, Cucsa.160950, Cucsa.175780, Cucsa.336980, Cucsa.364760, Cucsa.303250, Cucsa.032140, Cucsa.356830, Cucsa.271570, Cucsa.046420, Cucsa.130790, Cucsa.285210, Cucsa.075320, Cucsa.355740.2, Cucsa.048930, Cucsa.126390,
Cucsa.012740, Cucsa.149860, Cucsa.360670, Cucsa.218750, Cucsa.150300, Cucsa.095600, Cucsa.133400, Cucsa.044180, Cucsa.299470, Cucsa.213150, Cucsa.364340, Cucsa.108260, Cucsa.233160, Cucsa.033170, Cucsa.120000, Cucsa.348890, Cucsa.065540, Cucsa.029890, Cucsa.089430, Cucsa.095660, Cucsa.311530, Cucsa.342530, Cucsa.251310, Cucsa.011430, Cucsa.154570,
Cucsa.198100, Cucsa.033190, Cucsa.239210, Cucsa.122050, Cucsa.386750, Cucsa.005230, Cucsa.172480, Cucsa.252250, Cucsa.176580, Cucsa.367270, Cucsa.312360, Cucsa.308250, Cucsa.343280, Cucsa.259160, Cucsa.124370, Cucsa.238490, Cucsa.280550, Cucsa.153100, Cucsa.311590, Cucsa.096130, Cucsa.362230, Cucsa.213300, Cucsa.123230, Cucsa.089810, Cucsa.267270,
Cucsa.388480, Cucsa.252680, Cucsa.108440, Cucsa.283090, Cucsa.306630, Cucsa.157350, Cucsa.066980, Cucsa.116360, Cucsa.146940, Cucsa.007390, Cucsa.042670, Cucsa.180010, Cucsa.076150, Cucsa.153180, Cucsa.247770, Cucsa.162420, Cucsa.104320, Cucsa.220350, Cucsa.132650, Cucsa.095830, Cucsa.120570, Cucsa.130650, Cucsa.365670, Cucsa.069720, Cucsa.303380,
Cucsa.118490, Cucsa.049050, Cucsa.363670, Cucsa.140020, Cucsa.098840, Cucsa.108680, Cucsa.391900, Cucsa.118200, Cucsa.360000, Cucsa.397930, Cucsa.257630, Cucsa.120530, Cucsa.102090, Cucsa.072900, Cucsa.117010, Cucsa.182060, Cucsa.045720, Cucsa.332550, Cucsa.148040, Cucsa.130240, Cucsa.031740, Cucsa.257200, Cucsa.151810, Cucsa.359980, Cucsa.341600,
Cucsa.037020, Cucsa.192250, Cucsa.257710, Cucsa.359210, Cucsa.026500, Cucsa.048270, Cucsa.067260, Cucsa.038840, Cucsa.184790, Cucsa.304080, Cucsa.180690, Cucsa.316110, Cucsa.133220, Cucsa.075560, Cucsa.160210, Cucsa.066400, Cucsa.132960, Cucsa.250380, Cucsa.142880, Cucsa.119530, Cucsa.353070, Cucsa.107020, Cucsa.359030, Cucsa.215270, Cucsa.396070,
Cucsa.217800, Cucsa.308010, Cucsa.032260, Cucsa.322290, Cucsa.396020, Cucsa.338290, Cucsa.164670, Cucsa.126480, Cucsa.232450, Cucsa.185710, Cucsa.218150, Cucsa.103070, Cucsa.365190, Cucsa.056080, Cucsa.291300, Cucsa.075950, Cucsa.282830, Cucsa.228440, Cucsa.130100, Cucsa.075380, Cucsa.373400, Cucsa.094720, Cucsa.012950, Cucsa.205590, Cucsa.341140,
Cucsa.219630, Cucsa.132580, Cucsa.201310, Cucsa.327680, Cucsa.342340, Cucsa.393880, Cucsa.103360, Cucsa.123520, Cucsa.353890, Cucsa.090460, Cucsa.392160, Cucsa.300670, Cucsa.133580, Cucsa.386360, Cucsa.047080, Cucsa.302440, Cucsa.313130, Cucsa.397960, Cucsa.251450, Cucsa.120880, Cucsa.142720, Cucsa.122070, Cucsa.032240, Cucsa.313310, Cucsa.104170,
Cucsa.311170, Cucsa.057860, Cucsa.116510, Cucsa.303290, Cucsa.103260, Cucsa.320430, Cucsa.383350, Cucsa.306720, Cucsa.349830, Cucsa.324210, Cucsa.107270, Cucsa.127570, Cucsa.172430, Cucsa.212830, Cucsa.050880, Cucsa.034720, Cucsa.334230, Cucsa.385590, Cucsa.065250, Cucsa.394180, Cucsa.010760, Cucsa.272530, Cucsa.176950, Cucsa.003900, Cucsa.388740,
Cucsa.284190, Cucsa.112800, Cucsa.178680, Cucsa.394700, Cucsa.079790, Cucsa.043990, Cucsa.391740, Cucsa.304130, Cucsa.119070, Cucsa.359720, Cucsa.092170, Cucsa.072630, Cucsa.212250, Cucsa.083550, Cucsa.085850, Cucsa.081160, Cucsa.355800, Cucsa.271040, Cucsa.385890, Cucsa.232300, Cucsa.089330, Cucsa.205340, Cucsa.175970, Cucsa.329260, Cucsa.321970,
Cucsa.304040, Cucsa.162370, Cucsa.103390, Cucsa.086360, Cucsa.132130, Cucsa.101520, Cucsa.259390, Cucsa.300050, Cucsa.321810, Cucsa.189580, Cucsa.237240, Cucsa.362360, Cucsa.143830, Cucsa.251500, Cucsa.280760, Cucsa.303700, Cucsa.120120, Cucsa.096930, Cucsa.119270, Cucsa.118890, Cucsa.142900, Cucsa.109260, Cucsa.339450, Cucsa.157410, Cucsa.326060,
Cucsa.312610, Cucsa.232290, Cucsa.381870, Cucsa.187500, Cucsa.045250, Cucsa.101240, Cucsa.095780, Cucsa.303220, Cucsa.072850, Cucsa.244230, Cucsa.118250, Cucsa.321000, Cucsa.267120, Cucsa.349890, Cucsa.377350, Cucsa.395390, Cucsa.302920, Cucsa.143940, Cucsa.260180, Cucsa.316160, Cucsa.149370, Cucsa.117810, Cucsa.360350, Cucsa.077550, Cucsa.019880,
Cucsa.212580, Cucsa.307930, Cucsa.076160, Cucsa.139820, Cucsa.075910, Cucsa.178450, Cucsa.161160, Cucsa.046650, Cucsa.251770, Cucsa.134390, Cucsa.239910, Cucsa.066720, Cucsa.136280, Cucsa.143840, Cucsa.248410, Cucsa.113420, Cucsa.094760, Cucsa.385540, Cucsa.266280, Cucsa.072760, Cucsa.102300, Cucsa.340860, Cucsa.266110, Cucsa.342600, Cucsa.265770,
Cucsa.286520, Cucsa.288770, Cucsa.133260, Cucsa.169020, Cucsa.002570, Cucsa.213020, Cucsa.185020, Cucsa.356180, Cucsa.386780, Cucsa.136140, Cucsa.340000, Cucsa.364800, Cucsa.177680, Cucsa.310710, Cucsa.095320, Cucsa.220080, Cucsa.104950, Cucsa.090800, Cucsa.088570, Cucsa.292780, Cucsa.292840, Cucsa.312340, Cucsa.067100, Cucsa.365080, Cucsa.039510,
Cucsa.193290, Cucsa.234080, Cucsa.157130, Cucsa.322040, Cucsa.167160, Cucsa.097950, Cucsa.115680, Cucsa.094520, Cucsa.252990, Cucsa.235620, Cucsa.359920, Cucsa.302260, Cucsa.046240, Cucsa.261730, Cucsa.177350, Cucsa.356250, Cucsa.096860, Cucsa.139490, Cucsa.132290, Cucsa.124020, Cucsa.317380, Cucsa.123410, Cucsa.322030, Cucsa.185830, Cucsa.011330,
Cucsa.149940, Cucsa.059560, Cucsa.118610, Cucsa.177690, Cucsa.285470, Cucsa.082670, Cucsa.058410, Cucsa.198680, Cucsa.378900, Cucsa.237720, Cucsa.091900, Cucsa.237560, Cucsa.134770, Cucsa.152130, Cucsa.138780, Cucsa.196260, Cucsa.388300, Cucsa.075260, Cucsa.247070, Cucsa.142010, Cucsa.348720, Cucsa.234270, Cucsa.292350, Cucsa.044530, Cucsa.197080,
Cucsa.135330, Cucsa.112810, Cucsa.050000, Cucsa.386640, Cucsa.316150, Cucsa.393910, Cucsa.069120, Cucsa.041860, Cucsa.388150, Cucsa.178410, Cucsa.163650, Cucsa.157390, Cucsa.356410, Cucsa.375170, Cucsa.166090, Cucsa.176000, Cucsa.119510, Cucsa.142040, Cucsa.364920, Cucsa.384950, Cucsa.204960, Cucsa.143210, Cucsa.095030, Cucsa.184410, Cucsa.114160,
Cucsa.060070, Cucsa.010860, Cucsa.126770, Cucsa.150060, Cucsa.144310, Cucsa.098800, Cucsa.127520, Cucsa.177060, Cucsa.213420, Cucsa.091350, Cucsa.093950, Cucsa.383420, Cucsa.085890, Cucsa.048500, Cucsa.313440, Cucsa.104110, Cucsa.041770, Cucsa.089530, Cucsa.132640, Cucsa.299560, Cucsa.181110, Cucsa.177100, Cucsa.011690, Cucsa.043680, Cucsa.026570,
Cucsa.273750, Cucsa.056090, Cucsa.111340, Cucsa.212740, Cucsa.196990, Cucsa.322440, Cucsa.381860, Cucsa.322880, Cucsa.342320, Cucsa.052750, Cucsa.045150, Cucsa.077580, Cucsa.334820, Cucsa.269010, Cucsa.116100, Cucsa.175530, Cucsa.360130, Cucsa.213330, Cucsa.177890, Cucsa.147830, Cucsa.084500, Cucsa.037050, Cucsa.112620, Cucsa.280800, Cucsa.321850,
Cucsa.123010, Cucsa.146660, Cucsa.307230, Cucsa.018330, Cucsa.162800, Cucsa.352560, Cucsa.091480, Cucsa.219350, Cucsa.149520, Cucsa.145090, Cucsa.353130, Cucsa.303150, Cucsa.395410, Cucsa.119980, Cucsa.307490, Cucsa.065440, Cucsa.390900, Cucsa.172410, Cucsa.275350, Cucsa.364490, Cucsa.240290, Cucsa.272480, Cucsa.368500, Cucsa.159760, Cucsa.079420,
Cucsa.104460, Cucsa.253900, Cucsa.150340, Cucsa.238460, Cucsa.392130, Cucsa.127960, Cucsa.218300, Cucsa.089150, Cucsa.172930, Cucsa.185040, Cucsa.328640, Cucsa.343100, Cucsa.398010, Cucsa.006170, Cucsa.163780, Cucsa.363550, Cucsa.043250, Cucsa.218690, Cucsa.120680, Cucsa.257620, Cucsa.306810, Cucsa.173540, Cucsa.094110, Cucsa.161130, Cucsa.163010,
Cucsa.175980, Cucsa.162470, Cucsa.054000, Cucsa.069710, Cucsa.000290, Cucsa.271480, Cucsa.381890, Cucsa.356580, Cucsa.340290, Cucsa.043230, Cucsa.141980, Cucsa.252820, Cucsa.239920, Cucsa.342060, Cucsa.200020, Cucsa.320580, Cucsa.386070, Cucsa.125020, Cucsa.119260, Cucsa.327710, Cucsa.302660, Cucsa.077170, Cucsa.272450, Cucsa.395670, Cucsa.148440,
Cucsa.135890, Cucsa.181010, Cucsa.090340, Cucsa.166330, Cucsa.056140, Cucsa.135660, Cucsa.036620, Cucsa.242480, Cucsa.106400, Cucsa.220060, Cucsa.256700, Cucsa.146120, Cucsa.116250, Cucsa.091010, Cucsa.386840, Cucsa.338590, Cucsa.360970, Cucsa.240700, Cucsa.277730, Cucsa.046290, Cucsa.158730, Cucsa.322790, Cucsa.084200, Cucsa.168400, Cucsa.308210,
Cucsa.384730, Cucsa.134370, Cucsa.050950, Cucsa.349260, Cucsa.142710, Cucsa.090870, Cucsa.086200, Cucsa.114180, Cucsa.084880, Cucsa.220120, Cucsa.337610, Cucsa.027460, Cucsa.037600, Cucsa.196860, Cucsa.310420, Cucsa.166500, Cucsa.087610, Cucsa.280920, Cucsa.167820, Cucsa.133360, Cucsa.352410, Cucsa.350960, Cucsa.385640, Cucsa.289000, Cucsa.126660,
Cucsa.091590, Cucsa.162810, Cucsa.119020, Cucsa.352830, Cucsa.244190, Cucsa.127580, Cucsa.133090, Cucsa.097440, Cucsa.065270, Cucsa.359020, Cucsa.098350, Cucsa.065430, Cucsa.365400, Cucsa.099880, Cucsa.140440, Cucsa.346080, Cucsa.113590, Cucsa.129250, Cucsa.157190, Cucsa.273180, Cucsa.271590, Cucsa.005550, Cucsa.395340, Cucsa.192690, Cucsa.252440,
Cucsa.311250, Cucsa.307050, Cucsa.096090, Cucsa.363880, Cucsa.051110, Cucsa.025380, Cucsa.095550, Cucsa.078330, Cucsa.002900, Cucsa.056280, Cucsa.309290, Cucsa.016450, Cucsa.097170, Cucsa.234260, Cucsa.202290, Cucsa.101790, Cucsa.042210, Cucsa.032670, Cucsa.134800, Cucsa.352960, Cucsa.097090, Cucsa.108060, Cucsa.055310, Cucsa.098520, Cucsa.265710,
Cucsa.005440, Cucsa.342520, Cucsa.009200, Cucsa.054010, Cucsa.352350, Cucsa.202330, Cucsa.192210, Cucsa.034790, Cucsa.283140, Cucsa.332720, Cucsa.170660, Cucsa.120160, Cucsa.089730, Cucsa.213440, Cucsa.352510, Cucsa.120640, Cucsa.326220, Cucsa.043760, Cucsa.357870, Cucsa.073130, Cucsa.008880, Cucsa.220090, Cucsa.164230, Cucsa.118420, Cucsa.321570,
Cucsa.045910, Cucsa.107280, Cucsa.368560, Cucsa.242740, Cucsa.385190, Cucsa.100870, Cucsa.280390, Cucsa.244590, Cucsa.313230, Cucsa.050510, Cucsa.164980, Cucsa.342930, Cucsa.213570, Cucsa.320940, Cucsa.232520, Cucsa.093670, Cucsa.285830, Cucsa.074340, Cucsa.300510, Cucsa.363260, Cucsa.184270, Cucsa.232920, Cucsa.100390, Cucsa.086780, Cucsa.102380,
Cucsa.076300, Cucsa.172440, Cucsa.148190, Cucsa.149490, Cucsa.263470, Cucsa.142490, Cucsa.313020, Cucsa.135710, Cucsa.158790, Cucsa.339920, Cucsa.101160, Cucsa.368930, Cucsa.098820, Cucsa.286400, Cucsa.383840, Cucsa.102690, Cucsa.235810, Cucsa.098390, Cucsa.130740, Cucsa.154540, Cucsa.366580, Cucsa.061520, Cucsa.048240, Cucsa.178470, Cucsa.142300,
Cucsa.278260, Cucsa.342980, Cucsa.258680, Cucsa.125340, Cucsa.281560, Cucsa.009190, Cucsa.084240, Cucsa.327810, Cucsa.075530, Cucsa.241120, Cucsa.392090, Cucsa.159720, Cucsa.157790, Cucsa.103030, Cucsa.304190, Cucsa.206960, Cucsa.072830, Cucsa.299500, Cucsa.100170, Cucsa.284980, Cucsa.093660, Cucsa.396040, Cucsa.177380, Cucsa.163230, Cucsa.043590,
Cucsa.106750, Cucsa.223430, Cucsa.019320, Cucsa.326160, Cucsa.113070, Cucsa.273720, Cucsa.079150, Cucsa.083480, Cucsa.108380, Cucsa.046090, Cucsa.044300, Cucsa.170110, Cucsa.286460, Cucsa.179040, Cucsa.120810, Cucsa.090140, Cucsa.280690, Cucsa.330540, Cucsa.055860, Cucsa.307530, Cucsa.337950, Cucsa.147050, Cucsa.175570, Cucsa.048230, Cucsa.059770,
Cucsa.252060, Cucsa.238080, Cucsa.368690, Cucsa.254850, Cucsa.120450, Cucsa.256370, Cucsa.139030, Cucsa.149950, Cucsa.255560, Cucsa.244480, Cucsa.252080, Cucsa.144350, Cucsa.103220, Cucsa.149220, Cucsa.205630, Cucsa.194310, Cucsa.049560, Cucsa.054900, Cucsa.214860, Cucsa.283190, Cucsa.388380, Cucsa.257140, Cucsa.091540, Cucsa.198550, Cucsa.011340,
Cucsa.129760, Cucsa.083940, Cucsa.102650, Cucsa.269020, Cucsa.044450, Cucsa.047700, Cucsa.157510, Cucsa.220580, Cucsa.285250, Cucsa.350910, Cucsa.019360, Cucsa.112000, Cucsa.358980, Cucsa.132750, Cucsa.089460, Cucsa.273920, Cucsa.046990, Cucsa.074610, Cucsa.125400, Cucsa.326070, Cucsa.356970, Cucsa.124410, Cucsa.276050, Cucsa.340920, Cucsa.265900,
Cucsa.086390, Cucsa.139070, Cucsa.338640, Cucsa.107880, Cucsa.137420, Cucsa.042520, Cucsa.252180, Cucsa.271250, Cucsa.362400, Cucsa.128070, Cucsa.277270, Cucsa.359230, Cucsa.360930, Cucsa.059100, Cucsa.218830, Cucsa.098060, Cucsa.353030, Cucsa.207360, Cucsa.156290, Cucsa.112490, Cucsa.097470, Cucsa.122830, Cucsa.185030, Cucsa.280880, Cucsa.174440,
Cucsa.096540, Cucsa.367260, Cucsa.253400, Cucsa.077970, Cucsa.239640, Cucsa.152930, Cucsa.353290, Cucsa.250050, Cucsa.158420, Cucsa.117740, Cucsa.213490, Cucsa.199070, Cucsa.219870, Cucsa.366600, Cucsa.276260, Cucsa.112010, Cucsa.120790, Cucsa.362890, Cucsa.106860, Cucsa.394550, Cucsa.077500, Cucsa.136370, Cucsa.206810, Cucsa.342440, Cucsa.260270,
Cucsa.095190, Cucsa.140670, Cucsa.175510, Cucsa.141640, Cucsa.192400, Cucsa.254740, Cucsa.271090, Cucsa.175480, Cucsa.029920, Cucsa.398280, Cucsa.007170, Cucsa.331970, Cucsa.051050, Cucsa.063220, Cucsa.350740, Cucsa.159620, Cucsa.156370, Cucsa.240320, Cucsa.100160, Cucsa.333890, Cucsa.062320, Cucsa.139050, Cucsa.370510, Cucsa.307940, Cucsa.120510,
Cucsa.138720, Cucsa.105680, Cucsa.165380, Cucsa.136020, Cucsa.323260, Cucsa.271780, Cucsa.090700, Cucsa.260220, Cucsa.330550, Cucsa.250340, Cucsa.349680, Cucsa.003230, Cucsa.282860, Cucsa.101280, Cucsa.280260, Cucsa.177090, Cucsa.192280, Cucsa.307920, Cucsa.302180, Cucsa.285550, Cucsa.069780, Cucsa.356070, Cucsa.103470, Cucsa.156100, Cucsa.017270,
Cucsa.266130, Cucsa.165340, Cucsa.179000, Cucsa.127590, Cucsa.121070, Cucsa.118580, Cucsa.131250, Cucsa.058670, Cucsa.172250, Cucsa.321030, Cucsa.046310, Cucsa.374170, Cucsa.219490, Cucsa.099720, Cucsa.108250, Cucsa.135300, Cucsa.277660, Cucsa.311870, Cucsa.302620, Cucsa.042370, Cucsa.202040, Cucsa.199880, Cucsa.202350, Cucsa.322850, Cucsa.363570,
Cucsa.119940, Cucsa.067590, Cucsa.259710, Cucsa.296080, Cucsa.075840, Cucsa.395750, Cucsa.045040, Cucsa.048090, Cucsa.141890, Cucsa.385970, Cucsa.120990, Cucsa.241010, Cucsa.283830, Cucsa.207400, Cucsa.176960, Cucsa.320990, Cucsa.032720, Cucsa.130280, Cucsa.220190, Cucsa.286540, Cucsa.241780, Cucsa.271800, Cucsa.121520, Cucsa.161190, Cucsa.189470

Regulon: Cucsa.341290 targets
